Organism: Brevinematales bacterium NS, genome GCA_025266855.1 (Spirochaetota); 9 of 10 orthologous groups of one pathway present.

- PyrB, Asparta (COG0540; Hte carbamoyltransferase, catalytic subunit): BREVNS_1107 (QJR21857.1, 303 aa)
- AllB, Dihydroorotase (COG0044; EC 3.5.2.3): BREVNS_0931 (QJR21681.1, 430 aa)
  (S)-dihydroorotate + H2O = N-carbamoyl-L-aspartate + H(+)
- PyrD, Dihydroorotate dehydrogenase (COG0167; EC 1.3.5.2): BREVNS_1976 (QJR22726.1, 294 aa)
  (S)-dihydroorotate + a quinone = orotate + a quinol
- PyrE, Orotate phosphoribosyltransferase (COG0461; EC 2.4.2.10): BREVNS_2004 (QJR22754.1, 197 aa)
  orotidine 5'-phosphate + diphosphate = orotate + 5-phospho-alpha-D-ribose 1-diphosphate
- PyrF, Orotidine-5'-phosphate decarboxylase (COG0284; EC 4.1.1.23): BREVNS_2003 (QJR22753.1, 231 aa)
  orotidine 5'-phosphate + H(+) = UMP + CO2
- Adk, Adenylate kinase (COG0563; EC 2.7.4.3): BREVNS_1625 (QJR22375.1, 216 aa)
  AMP + ATP = 2 ADP
- PyrH, Uridylate kinase (COG0528; EC 2.7.4.22): BREVNS_1851 (QJR22601.1, 240 aa)
  UMP + ATP = UDP + ADP
- Ndk, Nucleoside diphosphate kinase (COG0105; EC 2.7.4.6): BREVNS_2353 (QJR23103.1, 150 aa)
  (1) a ribonucleoside 5'-diphosphate + ATP = a ribonucleoside 5'-triphosphate + ADP. (2) a 2'-deoxyribonucleoside 5'-diphosphate + ATP = a 2'-deoxyribonucleoside 5'-triphosphate + ADP
- PyrG, CTP synthase (UTP-ammonia lyase) (COG0504; EC 6.3.4.2): BREVNS_1950 (QJR22700.1, 608 aa)
  UTP + L-glutamine + ATP + H2O = CTP + L-glutamate + ADP + phosphate + 2 H(+)
Not found in this genome: PyrC (COG0418)

Pathway or system: Pyrimidine biosynthesis.
